Alanine, aspartate and glutamate metabolism - Agrilactobacillus fermenti
KEGG pathway afk00250
Organism: Agrilactobacillus fermenti (Prokaryotes > Bacteria > Bacilli > Agrilactobacillus)
Derived from the reference map by orthology, which does not show that the pathway is active here.
Only part of this genome's gene assignments is listed here.
Class: Metabolism > Amino acid metabolism

Reactions
* L-Glutamate <=> Ammonia + 2-Oxoglutarate. L-Glutamate + NADP+ + H2O <=> 2-Oxoglutarate + Ammonia + NADPH + H+ (R00248, EC 1.4.1.13, 1.4.1.4). Catalysed by glutamate dehydrogenase (NADP+): gdhA (ACNAN0_00265); glutamate synthase (NADPH) large chain: gltB (ACNAN0_04975).
* L-Glutamine + 2-Oxoglutarate => L-Glutamate. 2 L-Glutamate + NADP+ <=> L-Glutamine + 2-Oxoglutarate + NADPH + H+ (R00114, EC 1.4.1.13). Catalysed by glutamate synthase (NADPH) large chain: gltB.
* L-Glutamate => L-Glutamine. ATP + L-Glutamate + Ammonia <=> ADP + Orthophosphate + L-Glutamine (R00253, EC 6.3.1.2). Catalysed by glutamine synthetase: glnA (ACNAN0_05950).
* L-Glutamine => Ammonia + L-Glutamate. L-Glutamine + H2O <=> L-Glutamate + Ammonia (R00256, EC 3.5.1.2, 6.3.5.5). Catalysed by carbamoyl-phosphate synthase large subunit: carB (ACNAN0_06900); phosphoribosylformylglycinamidine synthase subunit PurQ / glutaminase: purQ (ACNAN0_12435).
* L-Glutamine => Carbamoyl phosphate. 2 ATP + L-Glutamine + HCO3- + H2O <=> 2 ADP + Orthophosphate + L-Glutamate + Carbamoyl phosphate (R00575, EC 6.3.5.5). Catalysed by carbamoyl-phosphate synthase large subunit: carB.
* L-Glutamine => D-Glucosamine 6-phosphate. L-Glutamine + D-Fructose 6-phosphate <=> L-Glutamate + D-Glucosamine 6-phosphate (R00768, EC 2.6.1.16). Catalysed by glutamine---fructose-6-phosphate transaminase (isomerizing): glmS (ACNAN0_04185).
* L-Glutamine => 5-Phosphoribosylamine. 5-Phosphoribosylamine + Diphosphate + L-Glutamate <=> L-Glutamine + 5-Phospho-alpha-D-ribose 1-diphosphate + H2O (R01072, EC 2.4.2.14). Catalysed by amidophosphoribosyltransferase: purF (ACNAN0_12425).
* Pyruvate => L-Alanine. L-Alanine + NAD+ + H2O <=> Pyruvate + Ammonia + NADH + H+ (R00396, EC 1.4.1.1). Catalysed by alanine dehydrogenase: ald (ACNAN0_04255).
* L-Aspartate <=> D-Aspartate (R00491, EC 5.1.1.13). Catalysed by aspartate racemase: ACNAN0_03250.
* L-Aspartate <=> L-Asparagine. ATP + L-Aspartate + L-Glutamine + H2O <=> AMP + Diphosphate + L-Asparagine + L-Glutamate (R00578, EC 6.3.5.4). Catalysed by asparagine synthase (glutamine-hydrolysing): asnB (ACNAN0_00590).
* N6-(1,2-Dicarboxyethyl)-AMP => Fumarate. N6-(1,2-Dicarboxyethyl)-AMP <=> Fumarate + AMP (R01083, EC 4.3.2.2). Catalysed by adenylosuccinate lyase: purB (ACNAN0_10815).
* N-(L-Arginino)succinate => Fumarate. N-(L-Arginino)succinate <=> Fumarate + L-Arginine (R01086, EC 4.3.2.1). Catalysed by argininosuccinate lyase: argH (ACNAN0_11565).
